Organism: Trifolium pratense
Source: MapMan bin assignment (PLAZA 5.0)

Genes assigned to this bin (1):
- TPR.G1878

MapMan bin: Secondary metabolism > terpenoids > carotenoid biosynthesis > apocarotenoids > class-CCD1 carotenoid cleavage dioxygenase
Identifier: 9.1.6.3.1
Parent bin: Secondary metabolism > terpenoids > carotenoid biosynthesis > apocarotenoids
